Organism: Methylosinus sporium. Proteins placed by automatic annotation (unreviewed entries).

Member: enoyl-[acyl-carrier-protein] reductase (NADH) (EC 1.3.1.9). Genes: C5689_11110 (A0A2U1SQD4), C5689_01255 (A0A2U1SVY2)
  a 2,3-saturated acyl-[ACP] + NAD(+) = a (2E)-enoyl-[ACP] + NADH + H(+) [RHEA:10240]
Member: beta-ketoacyl-[acyl-carrier-protein] synthase III (EC 2.3.1.180). Genes: fabH (C5689_15270, A0A2U1SN43), fabH (C5689_07045, A0A2U1SS91)
  malonyl-[ACP] + acetyl-CoA + H(+) = 3-oxobutanoyl-[ACP] + CO2 + CoA [RHEA:12080]
Member: 3-hydroxyacyl-[acyl-carrier-protein] dehydratase (EC 4.2.1.59); trans-2-decenoyl-[acyl-carrier-protein] isomerase (EC 5.3.3.14). Genes: fabA (C5689_11120, A0A2U1SQG0)
  a (3R)-hydroxyacyl-[ACP] = a (2E)-enoyl-[ACP] + H2O [RHEA:13097]
  (3R)-hydroxydecanoyl-[ACP] = (2E)-decenoyl-[ACP] + H2O [RHEA:41860]
  (2E)-decenoyl-[ACP] = (3Z)-decenoyl-[ACP] [RHEA:23568]
Member: 3-oxoacyl-[acyl-carrier-protein] reductase (EC 1.1.1.100). Genes: C5689_01745 (A0A2U1SW42)
  a (3R)-hydroxyacyl-[ACP] + NADP(+) = a 3-oxoacyl-[ACP] + NADPH + H(+) [RHEA:17397]
Member: beta-ketoacyl-[acyl-carrier-protein] synthase I (EC 2.3.1.41); beta-ketoacyl-[acyl-carrier-protein] synthase II (EC 2.3.1.179). Genes: fabF (C5689_01755, A0A2U1SW70)
  a fatty acyl-[ACP] + malonyl-[ACP] + H(+) = a 3-oxoacyl-[ACP] + holo-[ACP] + CO2 [RHEA:22836]
  (9Z)-hexadecenoyl-[ACP] + malonyl-[ACP] + H(+) = 3-oxo-(11Z)-octadecenoyl-[ACP] + holo-[ACP] + CO2 [RHEA:55040]
Other members. Genes: accB (C5689_03460, A0A2U1SUQ1), acpP (C5689_01750, A0A2U1SW34)

Pathway: fatty acid biosynthesis (lipid metabolism) in Methylosinus sporium.
